Organism: Dissostichus mawsoni. Proteins placed by automatic annotation (unreviewed entries).

Sub-pathway: (R)-noradrenaline from dopamine
Step 1 of 1: dopamine beta-monooxygenase (EC 1.14.17.1). Genes: F7725_015442 (A0A7J5YHM0)
  dopamine + 2 L-ascorbate + O2 = (R)-noradrenaline + 2 monodehydro-L-ascorbate radical + H2O [RHEA:19117]

Pathway: (R)-noradrenaline biosynthesis (catecholamine biosynthesis) in Dissostichus mawsoni.
